# Valine, leucine and isoleucine degradation - Leptospira noguchii
KEGG pathway lno00280
Organism: Leptospira noguchii (Prokaryotes > Bacteria > Spirochaetota > Leptospira)
The steps and any description are KEGG's general ones. This genome's genes are matched to them by orthology.
Class: Metabolism > Amino acid metabolism

Leucine degradation, leucine => acetoacetate + acetyl-CoA (module M00036, partly present)
1. L-Leucine <=> 4-Methyl-2-oxopentanoate. L-Leucine + 2-Oxoglutarate <=> 4-Methyl-2-oxopentanoate + L-Glutamate (R01090, EC 2.6.1.42). Catalysed by branched-chain amino acid aminotransferase: MAL08_17705.
2. 4-Methyl-2-oxopentanoate + Enzyme N6-(lipoyl)lysine => [Dihydrolipoyllysine-residue (2-methylpropanoyl)transferase] S-(3-methylbutanoyl)dihydrolipoyllysine. Reaction R07601 then R07602. No gene is listed for this step.
3. [Dihydrolipoyllysine-residue (2-methylpropanoyl)transferase] S-(3-methylbutanoyl)dihydrolipoyllysine => 3-Methylbutanoyl-CoA + Enzyme N6-(dihydrolipoyl)lysine. Reaction R04097. No gene is listed for this step.
4. Enzyme N6-(dihydrolipoyl)lysine => Enzyme N6-(lipoyl)lysine. Enzyme N6-(dihydrolipoyl)lysine + NAD+ <=> Enzyme N6-(lipoyl)lysine + NADH + H+ (R07618, EC 1.8.1.4). Catalysed by dihydrolipoyl dehydrogenase: lpdA (MAL08_06015), lpdA (MAL08_12425).
5. From the product of step 3: 3-Methylbutanoyl-CoA => 3-Methylcrotonyl-CoA. 3-Methylbutanoyl-CoA + FAD <=> 3-Methylcrotonyl-CoA + FADH2 (R04095, EC 1.3.8.4, 1.3.8.7). Catalysed by acyl-CoA dehydrogenase: MAL08_05440, MAL08_07930, MAL08_14150, MAL08_15375; isovaleryl-CoA dehydrogenase: MAL08_15835.
6. 3-Methylcrotonyl-CoA => 3-Methylglutaconyl-CoA. ATP + 3-Methylcrotonyl-CoA + HCO3- <=> ADP + Orthophosphate + 3-Methylglutaconyl-CoA (R04138, EC 6.4.1.4). Catalysed by 3-methylcrotonyl-CoA carboxylase alpha subunit: MAL08_12045.
7. 3-Methylglutaconyl-CoA <=> (S)-3-Hydroxy-3-methylglutaryl-CoA. Reaction R02085. No gene is listed for this step.
8. (S)-3-Hydroxy-3-methylglutaryl-CoA => Acetoacetate. (S)-3-Hydroxy-3-methylglutaryl-CoA <=> Acetyl-CoA + Acetoacetate (R01360, EC 4.1.3.4). Catalysed by hydroxymethylglutaryl-CoA lyase: MAL08_13940.

Further reactions
(R)-Methylmalonyl-CoA <=> Succinyl-CoA (R00833, EC 5.4.99.2). Catalysed by methylmalonyl-CoA mutase: scpA (MAL08_18455), MAL08_18460.
(S)-2-Methylbutanoyl-CoA => 2-Methylbut-2-enoyl-CoA. (S)-2-Methylbutanoyl-CoA + Acceptor <=> 2-Methylbut-2-enoyl-CoA + Reduced acceptor (R03172, EC 1.3.8.7). Catalysed by acyl-CoA dehydrogenase: MAL08_05440, MAL08_07930, MAL08_14150, MAL08_15375.
2-Methylacetoacetyl-CoA => Propanoyl-CoA + Acetyl-CoA. Propanoyl-CoA + Acetyl-CoA <=> CoA + 2-Methylacetoacetyl-CoA (R00927, EC 2.3.1.16). Catalysed by acetyl-CoA acyltransferase: MAL08_06570, MAL08_16675.
Acetyl-CoA <=> Acetoacetyl-CoA. 2 Acetyl-CoA <=> CoA + Acetoacetyl-CoA (R00238, EC 2.3.1.16, 2.3.1.9). Catalysed by acetyl-CoA C-acetyltransferase: MAL08_13435, MAL08_16745; acetyl-CoA acyltransferase: MAL08_06570, MAL08_16675.
2-Methylpropanoyl-CoA => 2-Methylprop-2-enoyl-CoA. 2-Methylpropanoyl-CoA + Acceptor <=> 2-Methylprop-2-enoyl-CoA + Reduced acceptor (R02661, EC 1.3.8.7). Catalysed by acyl-CoA dehydrogenase: MAL08_05440, MAL08_07930, MAL08_14150, MAL08_15375.
(S)-Methylmalonate semialdehyde => Methylmalonate. (S)-Methylmalonate semialdehyde + NAD+ + H2O <=> Methylmalonate + NADH + H+ (R03869, EC 1.2.1.3). Catalysed by aldehyde dehydrogenase (NAD+): MAL08_13855.
Acetoacetate => Acetoacetyl-CoA. ATP + Acetoacetate + CoA <=> AMP + Diphosphate + Acetoacetyl-CoA (R01357, EC 6.2.1.16). Catalysed by acetoacetyl-CoA synthetase: MAL08_05800.
L-Valine <=> 3-Methyl-2-oxobutanoic acid. L-Valine + 2-Oxoglutarate <=> 3-Methyl-2-oxobutanoic acid + L-Glutamate (R01214, EC 2.6.1.42). Catalysed by branched-chain amino acid aminotransferase: MAL08_17705.
L-Isoleucine <=> (S)-3-Methyl-2-oxopentanoic acid. L-Isoleucine + 2-Oxoglutarate <=> (S)-3-Methyl-2-oxopentanoic acid + L-Glutamate (R02199, EC 2.6.1.42). Catalysed by branched-chain amino acid aminotransferase: MAL08_17705.
